RNA biosynthesis > transcriptional regulation > Homeobox  transcription factor superfamily > transcription factor (KNOX)
Chenopodium quinoa, MapMan bin assignment (PLAZA 5.0)

Identifier: 15.5.3.4
Parent bin: RNA biosynthesis > transcriptional regulation > Homeobox  transcription factor superfamily

Genes assigned to this bin (12):
AUR62005422, AUR62010576, AUR62012445, AUR62012757, AUR62021901, AUR62031570, AUR62034981, AUR62034982, AUR62039334, AUR62039335, LOC110694200, LOC110702525
